# Photosynthesis > photorespiration > hydroxypyruvate reductase activities > peroxisomal hydroxypyruvate reductase (HPR1)

Organism: Davidia involucrata
Source: MapMan bin assignment (PLAZA 5.0)

Genes assigned to this bin (2):
- Dinv14109
- Dinv41936

Identifier: 1.3.6.1
Parent bin: Photosynthesis > photorespiration > hydroxypyruvate reductase activities
